A KEGG organism pathway
Organism: Roseomonas marmotae (Prokaryotes > Bacteria > Alphaproteobacteria > Roseomonas)
The steps and any description are KEGG's general ones. This genome's genes are matched to them by orthology.
Only part of this genome's gene assignments is listed here.

## Reactions
- Bromoxynil => 3,5-Dibromo-4-hydroxybenzamide. Bromoxynil + H2O <=> 3,5-Dibromo-4-hydroxybenzamide (R07780, EC 4.2.1.84). Catalysed by nitrile hydratase subunit alpha: nthA (IAI58_21900); nitrile hydratase subunit beta: nthB (IAI58_21895).
- 5-Fluoromuconolactone => 2-Maleylacetate. 5-Fluoromuconolactone + H2O <=> 2-Maleylacetate + Hydrofluoric acid (R08120, EC 3.1.1.45). Catalysed by carboxymethylenebutenolidase: IAI58_07690, IAI58_08775, IAI58_14510.
- 4-Fluoromuconolactone => 2-Maleylacetate. 4-Fluoromuconolactone + H2O <=> 2-Maleylacetate + Hydrofluoric acid (R08121, EC 3.1.1.45). Catalysed by carboxymethylenebutenolidase: IAI58_07690, IAI58_08775, IAI58_14510.

Name of this pathway: Fluorobenzoate degradation - Roseomonas marmotae
KEGG pathway rmt00364
Class: Metabolism > Xenobiotics biodegradation and metabolism
